# Chromatin organisation > post-translational histone modification > histone lysine methylation > histone methylation reader activities

Organism: Vaccinium macrocarpon
Source: MapMan bin assignment (PLAZA 5.0)

Chromatin organisation > post-translational histone modification > histone lysine methylation > histone methylation reader activities > histone H3K9 methylation reader (AGDP1) (5):
vmacro07971 vmacro15168 vmacro01581 vmacro01582 vmacro07970

Chromatin organisation > post-translational histone modification > histone lysine methylation > histone methylation reader activities > histone H3K36 methylation reader (EML) (4):
vmacro07927 vmacro12700 vmacro23233 vmacro13620

Identifier: 12.3.3.9
Parent bin: Chromatin organisation > post-translational histone modification > histone lysine methylation
Child terms with annotated genes: Chromatin organisation > post-translational histone modification > histone lysine methylation > histone methylation reader activities > histone H3K9 methylation reader (AGDP1) (5); Chromatin organisation > post-translational histone modification > histone lysine methylation > histone methylation reader activities > histone H3K36 methylation reader (EML) (4)
